Organism: Arabidopsis lyrata
Source: PlantRegMap
Method: promoter scan with the factor's binding motif, no further support

Genes with the motif in their promoter (1463):
322854, 470049, 923557, 906345, 931489, 947377, 897634, 943609, 473354, 932616, 952009, 330218, 471988, 477353, 347932, 356397, 493473, 470906, 916106, 887477, 918924, 918895, 896735, 349990, 927082,
471447, 477291, 317466, 316805, 941400, 923612, 889289, 312939, 941065, 900483, 894450, 470535, 948148, 947437, 346472, 324508, 342687, 940289, 941282, 942841, 946996, 894377, 926783, 950859, 497165,
477864, 477426, 933390, 952385, 940175, 891118, 920643, 347510, 471818, 350338, 918145, 337343, 924726, 491666, 910883, 481262, 952082, 945375, 924476, 477332, 937299, 355453, 488382, 916233, 477930,
311471, 343860, 478971, 922379, 319024, 483606, 317751, 485377, 922318, 914558, 328326, 478787, 905724, 951540, 938922, 927910, 930770, 933089, 475882, 894292, 477351, 897297, 938130, 894647, 496643,
927178, 939042, 926057, 942583, 491406, 486999, 915876, 907544, 935487, 936492, 940745, 311624, 922568, 486580, 904550, 895170, 919050, 471352, 930418, 311843, 495114, 913634, 896306, 492611, 926969,
901830, 489855, 485224, 478305, 322284, 921175, 477087, 473742, 895419, 930679, 496889, 485258, 913509, 919143, 934302, 480853, 350146, 907710, 325255, 355584, 952051, 323833, 941401, 900701, 899542,
938498, 949223, 320178, 952063, 473564, 934316, 901967, 933615, 495386, 887864, 921951, 491060, 933035, 939838, 948943, 487597, 478749, 904144, 887464, 477411, 484989, 927721, 919647, 936294, 481263,
479958, 354992, 938620, 328030, 918819, 927017, 478188, 477318, 481721, 485471, 947291, 951049, 491780, 327908, 359027, 936786, 357630, 894259, 476912, 486509, 490420, 932772, 900123, 952596, 921165,
901220, 890697, 344955, 474427, 926455, 344590, 911461, 480956, 932338, 473901, 312054, 923090, 900998, 471124, 471960, 891186, 951102, 921272, 896412, 485217, 479811, 478259, 941442, 490803, 942728,
897167, 939586, 471306, 481036, 313572, 473311, 922442, 926950, 485125, 492244, 928208, 926279, 470196, 905365, 490970, 354582, 480585, 488480, 479998, 914276, 496682, 949517, 923366, 322664, 486867,
894102, 950998, 493178, 892570, 934323, 890779, 928336, 925133, 902234, 487625, 925197, 475075, 474687, 494505, 930742, 477952, 314380, 913849, 949921, 924459, 890114, 952606, 893755, 939468, 494217,
471310, 913806, 473645, 931946, 472062, 482928, 903082, 938499, 946418, 347836, 935204, 470251, 483934, 487706, 346626, 951491, 355724, 475432, 901965, 477036, 927706, 912905, 916639, 943306, 914878,
952048, 485551, 470149, 475826, 490032, 478970, 947722, 952513, 347079, 926503, 324152, 493583, 947152, 495766, 927049, 938731, 905623, 472786, 893746, 488185, 933071, 907180, 929230, 477352, 497273,
935489, 475772, 912819, 481702, 490739, 923253, 891588, 496822, 930789, 921869, 925437, 322232, 939118, 329352, 925980, 915663, 905006, 894641, 323132, 487347, 484092, 494572, 927139, 900755, 476175,
930298, 921362, 906274, 887794, 922958, 944508, 336820, 480858, 490882, 905565, 914873, 485940, 495215, 485358, 936938, 342844, 482064, 479523, 939103, 889135, 929111, 906179, 480572, 336994, 313612,
485314, 906015, 481961, 949560, 908315, 930764, 922228, 495771, 478205, 484344, 896454, 321080, 494231, 926504, 474507, 891336, 897299, 936994, 485372, 936698, 927712, 490588, 910676, 895453, 496047,
943625, 487721, 926207, 947666, 326334, 917063, 945084, 922234, 477588, 932927, 471112, 476752, 939208, 923726, 920029, 324032, 887593, 481209, 888785, 952442, 337999, 330190, 948672, 900835, 355774,
929425, 952388, 946710, 926990, 329014, 919738, 492932, 947222, 335709, 478776, 319176, 492520, 941550, 950202, 496441, 913598, 354580, 493233, 488788, 908624, 487117, 480308, 914789, 936256, 333309,
919505, 944750, 491985, 486728, 894833, 475759, 491007, 930504, 901982, 485811, 496683, 927619, 905626, 932651, 478948, 949753, 933437, 890303, 946420, 478869, 950837, 922640, 922695, 906784, 909736,
479518, 944668, 892431, 935630, 940448, 486840, 923861, 899203, 903064, 923017, 897210, 331707, 339433, 475364, 915783, 475942, 897023, 922256, 473867, 945175, 910662, 333392, 897003, 896724, 490624,
941545, 329490, 318850, 919409, 948403, 932325, 494224, 933138, 941839, 478277, 907564, 350135, 935920, 914882, 350029, 895406, 490036, 482215, 351855, 347129, 481060, 937568, 471420, 949010, 473523,
489814, 338633, 493828, 487079, 899140, 896728, 927953, 359313, 923825, 496387, 891390, 949917, 472526, 489982, 950559, 496623, 359372, 941190, 913964, 913145, 491552, 949655, 925061, 350428, 328336,
341262, 900542, 929889, 931351, 933819, 476164, 339044, 477531, 358290, 948084, 470704, 937789, 320542, 928240, 927077, 924174, 932568, 331131, 952507, 899849, 940511, 934699, 932329, 470476, 941071,
476812, 342721, 919385, 940881, 932427, 924047, 908477, 940090, 311783, 921244, 337098, 478057, 951075, 921003, 907764, 488722, 943189, 896727, 898355, 943545, 323420, 484449, 927009, 312838, 942413,
484112, 921398, 896310, 328525, 482026, 936852, 472490, 931606, 920108, 359470, 921207, 928358, 326979, 484402, 923147, 892520, 942058, 472220, 952326, 311482, 905056, 321237, 913424, 492664, 930482,
889083, 492869, 322471, 941623, 887545, 932690, 942407, 887565, 331373, 934018, 342373, 894461, 931752, 924582, 906268, 936255, 333513, 488404, 492753, 949661, 908255, 481927, 351449, 480760, 323669,
476796, 941879, 935986, 917136, 317971, 341841, 922444, 929976, 478464, 949648, 936491, 937932, 490852, 948877, 919355, 893830, 480239, 915087, 487444, 942130, 887971, 480348, 921635, 358320, 489075,
353102, 485347, 931502, 942103, 952205, 470881, 320646, 474563, 909638, 931392, 923116, 941021, 930560, 358227, 341554, 946959, 947290, 472858, 930040, 932607, 476003, 923394, 900473, 941983, 937723,
476787, 470882, 940920, 477966, 490697, 470810, 943283, 917410, 324042, 924153, 473916, 484900, 485169, 326319, 484851, 354767, 915059, 947662, 350417, 479691, 313324, 471300, 473161, 943587, 920276,
947150, 932307, 478449, 479073, 952184, 487451, 932962, 495067, 475086, 900505, 336806, 908422, 343774, 951178, 317188, 938484, 485755, 932920, 929977, 923317, 891237, 939178, 494345, 474420, 947825,
900246, 951435, 943823, 344504, 481556, 945441, 343169, 939904, 899881, 937728, 943647, 911526, 485206, 932140, 481450, 918394, 328078, 489574, 476817, 942768, 483522, 314546, 328389, 477069, 493415,
475455, 484098, 924340, 949064, 940290, 920395, 925744, 934878, 357318, 930743, 936049, 475744, 484754, 477746, 904489, 333419, 900573, 316003, 906746, 923150, 490979, 351234, 348154, 497210, 910099,
359646, 471301, 485357, 936004, 487670, 926121, 488028, 940877, 497246, 341959, 923752, 918311, 474162, 478465, 929682, 911216, 926155, 319811, 342719, 479325, 891076, 906399, 943991, 489762, 476148,
492557, 494438, 909573, 939678, 484253, 926322, 495401, 902360, 895016, 899060, 945082, 944690, 949598, 480637, 893082, 344210, 939353, 947578, 355042, 493934, 895867, 313414, 930058, 920018, 921495,
345055, 330893, 895736, 317700, 949937, 932108, 944715, 487256, 355832, 491335, 909112, 947764, 936456, 486092, 940337, 922754, 491767, 337380, 935323, 926609, 938727, 933654, 932919, 901208, 312271,
354949, 924077, 483707, 321394, 897488, 949098, 359594, 939636, 906699, 476900, 491956, 888976, 950300, 480636, 327116, 887597, 332000, 319530, 490623, 472130, 947495, 911263, 940507, 913604, 315689,
488304, 927520, 950384, 351968, 932913, 919120, 314370, 490476, 930790, 488501, 322367, 927000, 356132, 494728, 887948, 485609, 354556, 933914, 938592, 929328, 938506, 335524, 946645, 915870, 928275,
940756, 477120, 475499, 907632, 474040, 891461, 904917, 343200, 494406, 497408, 346725, 487673, 494585, 487906, 919413, 887358, 339237, 929408, 917651, 487534, 327926, 909279, 493531, 490198, 338073,
951928, 947025, 888609, 481492, 897419, 949357, 475211, 923193, 914269, 316612, 928586, 491817, 918552, 934665, 313993, 916163, 476336, 932524, 896256, 897115, 474313, 482330, 950397, 923075, 490467,
931023, 491796, 478296, 474215, 889656, 907155, 325494, 927052, 314794, 900118, 926656, 349578, 353309, 477403, 912760, 489122, 484897, 942024, 943830, 352174, 915154, 936805, 890387, 924936, 918672,
948014, 944439, 934322, 324296, 889435, 472249, 929810, 939120, 917939, 485806, 477504, 481185, 924071, 493672, 900741, 480794, 481378, 927870, 895265, 919585, 474533, 493126, 910512, 934426, 320007,
497154, 492258, 490934, 470379, 922976, 934168, 487771, 330455, 478407, 491014, 487223, 947574, 943163, 492228, 492252, 494053, 485877, 888131, 903004, 470357, 473408, 912506, 470125, 488575, 936022,
914863, 888614, 948213, 933318, 915377, 313748, 939666, 901385, 346283, 495668, 952180, 943082, 359469, 952099, 470417, 942629, 949931, 935495, 484955, 941238, 937740, 917424, 896547, 470200, 329577,
949999, 950814, 491154, 314880, 887679, 336890, 491124, 481873, 497521, 491252, 906782, 474107, 945854, 940606, 484959, 929064, 349295, 897624, 353562, 949490, 941451, 896591, 471685, 952352, 913407,
336541, 349470, 948265, 332465, 923338, 897584, 333053, 312565, 925383, 478884, 899744, 318682, 891979, 486830, 492536, 330452, 350938, 909351, 948206, 490073, 316772, 920157, 909302, 906917, 920564,
937966, 915877, 352245, 890578, 920737, 482966, 890815, 909435, 895886, 494689, 922353, 948291, 895384, 485607, 318717, 910096, 908052, 921341, 473063, 923008, 347077, 485388, 322696, 950744, 892283,
343209, 915342, 495179, 489488, 478579, 349579, 923753, 484968, 899689, 929239, 925761, 930296, 482946, 359756, 496148, 899656, 342718, 907771, 488489, 923563, 486769, 907951, 896228, 920833, 936481,
926146, 317726, 913003, 920224, 343571, 910348, 932931, 496951, 927786, 941995, 943255, 490265, 493939, 337885, 495927, 477467, 487167, 952629, 923672, 494579, 951726, 894936, 897833, 923383, 351886,
486521, 901651, 925780, 485364, 894642, 913401, 942611, 913240, 921839, 482420, 944074, 951892, 476797, 943755, 936480, 932829, 915117, 911640, 332990, 932406, 471244, 919763, 948398, 915731, 497320,
948844, 947151, 934307, 334901, 915788, 917192, 333980, 340965, 493524, 939090, 932896, 479047, 478281, 918637, 908566, 333388, 921847, 949034, 899437, 490837, 334850, 913908, 322539, 906155, 312861,
925320, 920672, 479641, 941403, 944247, 941053, 492815, 495816, 470314, 929506, 339849, 941404, 930229, 923061, 312489, 474774, 495120, 928862, 491753, 358356, 474106, 939073, 938978, 492352, 912913,
481719, 929564, 925614, 915897, 889070, 896276, 474043, 944491, 927934, 491917, 929409, 946991, 343052, 937466, 951404, 936864, 332390, 950858, 916008, 927661, 493136, 931357, 316221, 470286, 894086,
481274, 900413, 921163, 924078, 313871, 472771, 947711, 945048, 940598, 915958, 932542, 952450, 908520, 932998, 317083, 333044, 943756, 472055, 474241, 471348, 906973, 320270, 915974, 930665, 340511,
952635, 494103, 922723, 355993, 947859, 934357, 343256, 345735, 331183, 902591, 899870, 486581, 933612, 914570, 488819, 891504, 902103, 493991, 314745, 943936, 476324, 945842, 913470, 906915, 334309,
930149, 478100, 485059, 487551, 472549, 923800, 317457, 323422, 478475, 944205, 475501, 914056, 921752, 890983, 925253, 495214, 472658, 906790, 919092, 939998, 944393, 895999, 936921, 934772, 913909,
896474, 932280, 894136, 952620, 491015, 922116, 896158, 348673, 897487, 483808, 925144, 929301, 926474, 944519, 887404, 903959, 930374, 944253, 887901, 470736, 900138, 931676, 919222, 922577, 938107,
489440, 912837, 471977, 912827, 922237, 947322, 329281, 312882, 929107, 928875, 942596, 358506, 490711, 942558, 925888, 474889, 909249, 891222, 933503, 478777, 952585, 942500, 496790, 945395, 887411,
940570, 914068, 887947, 342720, 921422, 470824, 947459, 945603, 897825, 927622, 948161, 950402, 916294, 323685, 358770, 480711, 351372, 916250, 496221, 927086, 945138, 486510, 940686, 899620, 483405,
486548, 495968, 912807, 471202, 913232, 919223, 342703, 494813, 497405, 916353, 476682, 942362, 481634

Regulon: 944876 targets
